Pathway: Purine metabolism - Mycobacterium basiliense
KEGG pathway mbai00230
Organism: Mycobacterium basiliense (Prokaryotes > Bacteria > Actinomycetota > Mycobacterium)
Genes are placed on KEGG's reference pathway by orthology. The organism may not use every step.
Class: Metabolism > Nucleotide metabolism

De novo purine biosynthesis, PRPP + glutamine => IMP (module M00048, complete in this genome):
1. 5-Phospho-alpha-D-ribose 1-diphosphate + L-Glutamine => 5-Phosphoribosylamine. 5-Phosphoribosylamine + Diphosphate + L-Glutamate <=> L-Glutamine + 5-Phospho-alpha-D-ribose 1-diphosphate + H2O (R01072, EC 2.4.2.14). Catalysed by amidophosphoribosyltransferase: purF (MB901379_04273).
2. 5-Phosphoribosylamine => 5'-Phosphoribosylglycinamide. ATP + 5-Phosphoribosylamine + Glycine <=> ADP + Orthophosphate + 5'-Phosphoribosylglycinamide (R04144, EC 6.3.4.13). Catalysed by phosphoribosylamine---glycine ligase: purD (MB901379_04310).
3. 5'-Phosphoribosylglycinamide => 5'-Phosphoribosyl-N-formylglycinamide. 10-Formyltetrahydrofolate + 5'-Phosphoribosylglycinamide <=> Tetrahydrofolate + 5'-Phosphoribosyl-N-formylglycinamide (R04325, EC 2.1.2.2). Catalysed by phosphoribosylglycinamide formyltransferase 1: purN (MB901379_03979). Alternatively: Formate + ATP + 5'-Phosphoribosylglycinamide <=> ADP + Orthophosphate + 5'-Phosphoribosyl-N-formylglycinamide (R06974, EC 6.3.1.21). Catalysed by phosphoribosylglycinamide formyltransferase 2: purT (MB901379_00570).
4. 5'-Phosphoribosyl-N-formylglycinamide => 2-(Formamido)-N1-(5'-phosphoribosyl)acetamidine. ATP + 5'-Phosphoribosyl-N-formylglycinamide + L-Glutamine + H2O <=> ADP + Orthophosphate + 2-(Formamido)-N1-(5'-phosphoribosyl)acetamidine + L-Glutamate (R04463, EC 6.3.5.3). Catalysed by phosphoribosylformylglycinamidine synthase subunit PurS: MB901379_04291; phosphoribosylformylglycinamidine synthase subunit PurQ / glutaminase: purQ (MB901379_04290); phosphoribosylformylglycinamidine synthase subunit PurL: purL (MB901379_04281).
5. 2-(Formamido)-N1-(5'-phosphoribosyl)acetamidine => Aminoimidazole ribotide. ATP + 2-(Formamido)-N1-(5'-phosphoribosyl)acetamidine <=> ADP + Orthophosphate + Aminoimidazole ribotide (R04208, EC 6.3.3.1). Catalysed by phosphoribosylformylglycinamidine cyclo-ligase: purM (MB901379_04272).
6. Aminoimidazole ribotide => 5-Carboxyamino-1-(5-phospho-D-ribosyl)imidazole. ATP + Aminoimidazole ribotide + HCO3- <=> ADP + Orthophosphate + 5-Carboxyamino-1-(5-phospho-D-ribosyl)imidazole (R07404, EC 6.3.4.18). Catalysed by 5-(carboxyamino)imidazole ribonucleotide synthase: purK (MB901379_01156).
7. 5-Carboxyamino-1-(5-phospho-D-ribosyl)imidazole <=> 1-(5-Phospho-D-ribosyl)-5-amino-4-imidazolecarboxylate (R07405, EC 5.4.99.18). Catalysed by 5-(carboxyamino)imidazole ribonucleotide mutase: purE (MB901379_01157).
8. 1-(5-Phospho-D-ribosyl)-5-amino-4-imidazolecarboxylate <=> 1-(5'-Phosphoribosyl)-5-amino-4-(N-succinocarboxamide)-imidazole. ATP + 1-(5-Phospho-D-ribosyl)-5-amino-4-imidazolecarboxylate + L-Aspartate <=> ADP + Orthophosphate + 1-(5'-Phosphoribosyl)-5-amino-4-(N-succinocarboxamide)-imidazole (R04591, EC 6.3.2.6). Catalysed by phosphoribosylaminoimidazole-succinocarboxamide synthase: purC (MB901379_04300).
9. 1-(5'-Phosphoribosyl)-5-amino-4-(N-succinocarboxamide)-imidazole <=> 1-(5'-Phosphoribosyl)-5-amino-4-imidazolecarboxamide. 1-(5'-Phosphoribosyl)-5-amino-4-(N-succinocarboxamide)-imidazole <=> Fumarate + 1-(5'-Phosphoribosyl)-5-amino-4-imidazolecarboxamide (R04559, EC 4.3.2.2). Catalysed by adenylosuccinate lyase: purB (MB901379_04303).
10. 1-(5'-Phosphoribosyl)-5-amino-4-imidazolecarboxamide => 1-(5'-Phosphoribosyl)-5-formamido-4-imidazolecarboxamide. 10-Formyltetrahydrofolate + 1-(5'-Phosphoribosyl)-5-amino-4-imidazolecarboxamide <=> Tetrahydrofolate + 1-(5'-Phosphoribosyl)-5-formamido-4-imidazolecarboxamide (R04560, EC 2.1.2.3). Catalysed by phosphoribosylaminoimidazolecarboxamide formyltransferase / IMP cyclohydrolase: purH (MB901379_03978).
11. 1-(5'-Phosphoribosyl)-5-formamido-4-imidazolecarboxamide <=> IMP. IMP + H2O <=> 1-(5'-Phosphoribosyl)-5-formamido-4-imidazolecarboxamide (R01127, EC 3.5.4.10). Catalysed by phosphoribosylaminoimidazolecarboxamide formyltransferase / IMP cyclohydrolase: purH.

Purine degradation, xanthine => urea (module M00546, complete in this genome):
1. Xanthine => Urate. Xanthine + NAD+ + H2O <=> Urate + NADH + H+ (R02103, EC 1.17.1.4). Catalysed by xanthine dehydrogenase YagR molybdenum-binding subunit: xdhA_1 (MB901379_00717); xanthine dehydrogenase YagS FAD-binding subunit: hcrB (MB901379_00716); xanthine dehydrogenase YagT iron-sulfur-binding subunit: cutS (MB901379_00715).
2. Urate => 5-Hydroxyisourate. Urate + NADH + H+ + Oxygen <=> 5-Hydroxyisourate + NAD+ + H2O (R09514, EC 1.14.13.113). Catalysed by FAD-dependent urate hydroxylase: hpxO_2 (MB901379_04332).
3. 5-Hydroxyisourate => 5-Hydroxy-2-oxo-4-ureido-2,5-dihydro-1H-imidazole-5-carboxylate. 5-Hydroxyisourate + H2O <=> 5-Hydroxy-2-oxo-4-ureido-2,5-dihydro-1H-imidazole-5-carboxylate (R06601, EC 3.5.2.17). Catalysed by 5-hydroxyisourate hydrolase: hiuH (MB901379_04335).
4. 5-Hydroxy-2-oxo-4-ureido-2,5-dihydro-1H-imidazole-5-carboxylate => (S)-Allantoin. 5-Hydroxy-2-oxo-4-ureido-2,5-dihydro-1H-imidazole-5-carboxylate <=> (S)-Allantoin + CO2 (R06604, EC 4.1.1.97). Catalysed by 2-oxo-4-hydroxy-4-carboxy-5-ureidoimidazoline decarboxylase: uao (MB901379_04336).
5. (S)-Allantoin <=> Allantoate. (S)-Allantoin + H2O <=> Allantoate (R02425, EC 3.5.2.5). Catalysed by allantoinase: MB901379_01095.
6. Allantoate <=> Urea. Allantoate + H2O <=> (S)-Ureidoglycolate + Urea (R02422, EC 3.5.3.4). Catalysed by allantoicase: MB901379_01094.

Guanine ribonucleotide biosynthesis, IMP => GDP,GTP (module M00050, complete in this genome):
1. IMP => Xanthosine 5'-phosphate. IMP + NAD+ + H2O <=> Xanthosine 5'-phosphate + NADH + H+ (R01130, EC 1.1.1.205). Catalysed by IMP dehydrogenase: guaB_1 (MB901379_01001), MB901379_01002.
2. Xanthosine 5'-phosphate => GMP. ATP + Xanthosine 5'-phosphate + Ammonia <=> AMP + Diphosphate + GMP (R01230, EC 6.3.5.2). Catalysed by GMP synthase (glutamine-hydrolysing): guaA (MB901379_01013). Alternatively: ATP + Xanthosine 5'-phosphate + L-Glutamine + H2O <=> AMP + Diphosphate + GMP + L-Glutamate (R01231, EC 6.3.5.2). Catalysed by GMP synthase (glutamine-hydrolysing): guaA.
3. GMP <=> GDP. ATP + GMP <=> ADP + GDP (R00332, EC 2.7.4.8). Catalysed by guanylate kinase: gmk (MB901379_02030).
4. GDP <=> GTP. ATP + GDP <=> ADP + GTP (R00330, EC 2.7.4.6). Catalysed by nucleoside-diphosphate kinase: ndkA (MB901379_03352).

Adenine ribonucleotide biosynthesis, IMP => ADP,ATP (module M00049, complete in this genome):
1. IMP => N6-(1,2-Dicarboxyethyl)-AMP. GTP + IMP + L-Aspartate <=> GDP + Orthophosphate + N6-(1,2-Dicarboxyethyl)-AMP (R01135, EC 6.3.4.4). Catalysed by adenylosuccinate synthase: purA (MB901379_00566).
2. N6-(1,2-Dicarboxyethyl)-AMP => AMP. N6-(1,2-Dicarboxyethyl)-AMP <=> Fumarate + AMP (R01083, EC 4.3.2.2). Catalysed by adenylosuccinate lyase: purB.
3. AMP <=> ADP. ATP + AMP <=> 2 ADP (R00127, EC 2.7.4.3). Catalysed by adenylate kinase: adk (MB901379_00931).
4. ADP <=> ATP. ATP + NDP <=> ADP + Nucleoside triphosphate (R00331, EC 2.7.4.6). Catalysed by nucleoside-diphosphate kinase: ndkA.

Deoxyribonucleotide biosynthesis, ADP/GDP/CDP/UDP => dATP/dGTP/dCTP/dUTP (module M00053, complete in this genome):
1. ADP => dADP. dADP + Thioredoxin disulfide + H2O <=> Thioredoxin + ADP (R02017, EC 1.17.4.1). Catalysed by ribonucleoside-diphosphate reductase alpha chain: nrdE (MB901379_01448); ribonucleoside-diphosphate reductase beta chain: nrdF2 (MB901379_01463).
2. dADP <=> dATP. ATP + dADP <=> ADP + dATP (R01137, EC 2.7.4.6). Catalysed by nucleoside-diphosphate kinase: ndkA.
3. New starting compound: GDP => dGDP. dGDP + Thioredoxin disulfide + H2O <=> GDP + Thioredoxin (R02019, EC 1.17.4.1). Catalysed by ribonucleoside-diphosphate reductase alpha chain: nrdE; ribonucleoside-diphosphate reductase beta chain: nrdF2.
4. dGDP <=> dGTP. ATP + dGDP <=> ADP + dGTP (R01857, EC 2.7.4.6). Catalysed by nucleoside-diphosphate kinase: ndkA.
5. New starting compound: CDP => dCDP. dCDP + Thioredoxin disulfide + H2O <=> Thioredoxin + CDP (R02024, EC 1.17.4.1). Catalysed by ribonucleoside-diphosphate reductase alpha chain: nrdE; ribonucleoside-diphosphate reductase beta chain: nrdF2.
6. dCDP => dCTP. ATP + dCDP <=> ADP + dCTP (R02326, EC 2.7.4.6). Catalysed by nucleoside-diphosphate kinase: ndkA.
7. New starting compound: UDP => dUDP. dUDP + Thioredoxin disulfide + H2O <=> Thioredoxin + UDP (R02018, EC 1.17.4.1). Catalysed by ribonucleoside-diphosphate reductase alpha chain: nrdE; ribonucleoside-diphosphate reductase beta chain: nrdF2.
8. dUDP => dUTP. ATP + dUDP <=> ADP + dUTP (R02331, EC 2.7.4.6). Catalysed by nucleoside-diphosphate kinase: ndkA.

Adenine ribonucleotide degradation, AMP => Urate (module M00958, partly present):
1. AMP => IMP. Reaction R00181. No gene is listed for this step.
2. IMP => Inosine. Reaction R01126. No gene is listed for this step.
3. From the substrate of step 1: AMP => Adenosine. Reaction R00183. No gene is listed for this step.
4. Adenosine => Inosine. Adenosine + H2O <=> Inosine + Ammonia (R01560, EC 3.5.4.4). Catalysed by adenosine deaminase: MB901379_01092; purine-nucleoside/S-methyl-5'-thioadenosine phosphorylase / adenosine deaminase: yfiH (MB901379_02903).
5. Inosine <=> Hypoxanthine. Inosine + Orthophosphate <=> Hypoxanthine + alpha-D-Ribose 1-phosphate (R01863, EC 2.4.2.1). Catalysed by purine-nucleoside phosphorylase: punA (MB901379_01103); purine-nucleoside/S-methyl-5'-thioadenosine phosphorylase / adenosine deaminase: yfiH.
6. Hypoxanthine => Xanthine. Hypoxanthine + NAD+ + H2O <=> Xanthine + NADH + H+ (R01768, EC 1.17.1.4). Catalysed by xanthine dehydrogenase YagR molybdenum-binding subunit: xdhA_1; xanthine dehydrogenase YagS FAD-binding subunit: hcrB; xanthine dehydrogenase YagT iron-sulfur-binding subunit: cutS.
7. Xanthine => Urate. Reaction R02103 (xdhA_1, hcrB, cutS), as in step 1 of module M00546.

Further reactions:
- Guanosine <=> Guanine. Guanosine + Orthophosphate <=> Guanine + alpha-D-Ribose 1-phosphate (R02147, EC 2.4.2.1). Catalysed by purine-nucleoside phosphorylase: punA; purine-nucleoside/S-methyl-5'-thioadenosine phosphorylase / adenosine deaminase: yfiH.
- D-Ribose 5-phosphate => 5-Phospho-alpha-D-ribose 1-diphosphate. ATP + D-Ribose 5-phosphate <=> AMP + 5-Phospho-alpha-D-ribose 1-diphosphate (R01049, EC 2.7.6.1). Catalysed by ribose-phosphate pyrophosphokinase: prs (MB901379_03919).
- 1-(5'-Phosphoribosyl)-5-amino-4-imidazolecarboxamide <=> 5-Amino-4-imidazolecarboxyamide. 1-(5'-Phosphoribosyl)-5-amino-4-imidazolecarboxamide + Diphosphate <=> 5-Amino-4-imidazolecarboxyamide + 5-Phospho-alpha-D-ribose 1-diphosphate (R04378, EC 2.4.2.7). Catalysed by adenine phosphoribosyltransferase: apt (MB901379_01960).
- Hypoxanthine => IMP. IMP + Diphosphate <=> Hypoxanthine + 5-Phospho-alpha-D-ribose 1-diphosphate (R01132, EC 2.4.2.8). Catalysed by hypoxanthine phosphoribosyltransferase: hpt (MB901379_04521).
- Adenine <=> Deoxyadenosine. Deoxyadenosine + Orthophosphate <=> Adenine + 2-Deoxy-D-ribose 1-phosphate (R02557, EC 2.4.2.1). Catalysed by purine-nucleoside phosphorylase: punA.
- dAMP <=> dADP. ATP + dAMP <=> ADP + dADP (R01547, EC 2.7.4.3). Catalysed by adenylate kinase: adk.
- Deoxyadenosine => Deoxyinosine. Deoxyadenosine + H2O <=> Deoxyinosine + Ammonia (R02556, EC 3.5.4.4). Catalysed by adenosine deaminase: MB901379_01092.
- Deoxyinosine <=> Hypoxanthine. Deoxyinosine + Orthophosphate <=> Hypoxanthine + 2-Deoxy-D-ribose 1-phosphate (R02748, EC 2.4.2.1). Catalysed by purine-nucleoside phosphorylase: punA.
- AMP <=> Adenine. AMP + Diphosphate <=> Adenine + 5-Phospho-alpha-D-ribose 1-diphosphate (R00190, EC 2.4.2.7). Catalysed by adenine phosphoribosyltransferase: apt.
- Inosine => Hypoxanthine. Inosine + H2O <=> Hypoxanthine + D-Ribose (R01770, EC 3.2.2.1). Catalysed by purine nucleosidase: rihA (MB901379_01017).
- Adenosine <=> AMP. ATP + Adenosine <=> ADP + AMP (R00185, EC 2.7.1.20). Catalysed by adenosine kinase: adoK (MB901379_02953).
- Adenosine => Adenine. Adenosine + H2O <=> Adenine + D-Ribose (R01245, EC 3.2.2.1). Catalysed by purine nucleosidase: rihA.
- Adenosine <=> Adenine. Adenosine + Orthophosphate <=> Adenine + alpha-D-Ribose 1-phosphate (R01561, EC 2.4.2.1). Catalysed by purine-nucleoside phosphorylase: punA; purine-nucleoside/S-methyl-5'-thioadenosine phosphorylase / adenosine deaminase: yfiH.
- Xanthine => Xanthosine 5'-phosphate. Xanthosine 5'-phosphate + Diphosphate <=> Xanthine + 5-Phospho-alpha-D-ribose 1-diphosphate (R02142, EC 2.4.2.8). Catalysed by hypoxanthine phosphoribosyltransferase: hpt.
- Xanthosine => Xanthine. Xanthosine + H2O <=> Xanthine + D-Ribose (R02143, EC 3.2.2.1). Catalysed by purine nucleosidase: rihA.
- Xanthosine <=> Xanthine. Xanthosine + Orthophosphate <=> Xanthine + alpha-D-Ribose 1-phosphate (R02297, EC 2.4.2.1). Catalysed by purine-nucleoside phosphorylase: punA.
- Urea => HCO3- + Ammonia. Urea + 2 H2O <=> HCO3- + 2 Ammonia (R13420, EC 3.5.1.5). Catalysed by urease subunit alpha: ureC (MB901379_02520); urease subunit beta: ureB (MB901379_02519); urease subunit gamma: ureA (MB901379_02518).
- ADP => P1,P4-Bis(5'-adenosyl)tetraphosphate. ADP + ATP <=> Orthophosphate + P1,P4-Bis(5'-adenosyl)tetraphosphate (R00126, EC 2.7.7.53). Catalysed by ATP adenylyltransferase: MB901379_01926.
- ATP => AMP. ATP + H2O <=> AMP + Diphosphate (R00087, EC 3.6.1.9). Catalysed by nucleoside triphosphate diphosphatase: mazG_1 (MB901379_01385), mazG_2 (MB901379_03914).
- ATP => 3',5'-Cyclic AMP. ATP <=> 3',5'-Cyclic AMP + Diphosphate (R00089, EC 4.6.1.1). Catalysed by adenylate cyclase: cyaB_6 (MB901379_04536), cyaB_1 (MB901379_00618), cyaA_1 (MB901379_00797), cya_1 (MB901379_02259), cyaB_2 (MB901379_03542), cyaB_3 (MB901379_03543), cyaB_4 (MB901379_03544), MB901379_03637, cyaB_5 (MB901379_03826).
- 3',5'-Cyclic AMP => AMP. 3',5'-Cyclic AMP + H2O <=> AMP (R00191, EC 3.1.4.53). Catalysed by 3',5'-cyclic-AMP phosphodiesterase: cpdA (MB901379_04279).
- GMP => IMP. IMP + Ammonia + NADP+ <=> GMP + NADPH + H+ (R01134, EC 1.7.1.7). Catalysed by GMP reductase: guaB_2 (MB901379_02513).
- Guanosine => Guanine. Guanosine + H2O <=> Guanine + D-Ribose (R01677, EC 3.2.2.1). Catalysed by purine nucleosidase: rihA.
- Guanine => GMP. GMP + Diphosphate <=> Guanine + 5-Phospho-alpha-D-ribose 1-diphosphate (R01229, EC 2.4.2.8). Catalysed by hypoxanthine phosphoribosyltransferase: hpt.
- dGTP => dGMP. dGTP + H2O <=> dGMP + Diphosphate (R01855, EC 3.6.1.-). Catalysed by XTP/dITP diphosphohydrolase: rdgB (MB901379_03520); XTP/dITP diphosphohydrolase: rdgB (MB901379_03520), mazG_1, mazG_2.
- dGMP <=> dGDP. ATP + dGMP <=> ADP + dGDP (R02090, EC 2.7.4.8). Catalysed by guanylate kinase: gmk.
- N6-Succino-2-amino-2'-deoxyadenylate => dZMP. N6-Succino-2-amino-2'-deoxyadenylate <=> dZMP + Fumarate (R12851, EC 4.3.2.2). Catalysed by adenylosuccinate lyase: purB.
- dZMP => dZDP. dZMP + ATP <=> dZDP + ADP (R12852, EC 2.7.4.8). Catalysed by guanylate kinase: gmk.
- dZDP => dZTP. dZDP + ATP <=> dZTP + ADP (R12853, EC 2.7.4.6). Catalysed by nucleoside-diphosphate kinase: ndkA.
- Deoxyguanosine <=> Guanine. Deoxyguanosine + Orthophosphate <=> Guanine + 2-Deoxy-D-ribose 1-phosphate (R01969, EC 2.4.2.1). Catalysed by purine-nucleoside phosphorylase: punA.
- dGTP => Deoxyguanosine. dGTP + H2O <=> Deoxyguanosine + Triphosphate (R01856, EC 3.1.5.1). Catalysed by dGTPase: dgt (MB901379_03234).
- GTP => GMP. GTP + H2O <=> GMP + Diphosphate (R00426, EC 3.6.1.9). Catalysed by nucleoside triphosphate diphosphatase: mazG_1, mazG_2.
- GTP => Guanosine 3'-diphosphate 5'-triphosphate. ATP + GTP <=> AMP + Guanosine 3'-diphosphate 5'-triphosphate (R00429, EC 2.7.6.5). Catalysed by GTP diphosphokinase / guanosine-3',5'-bis(diphosphate) 3'-diphosphatase: relA (MB901379_01966).
- Guanosine 3'-diphosphate 5'-triphosphate <=> Guanosine 3',5'-bis(diphosphate). Guanosine 3'-diphosphate 5'-triphosphate + H2O <=> Guanosine 3',5'-bis(diphosphate) + Orthophosphate (R03409, EC 3.6.1.11, 3.6.1.40). Catalysed by exopolyphosphatase / guanosine-5'-triphosphate,3'-diphosphate pyrophosphatase: gppA_2 (MB901379_03909), gppA_1 (MB901379_00704).
- Guanosine 3',5'-bis(diphosphate) <=> GDP. Guanosine 3',5'-bis(diphosphate) + H2O <=> GDP + Diphosphate (R00336, EC 3.1.7.2). Catalysed by GTP diphosphokinase / guanosine-3',5'-bis(diphosphate) 3'-diphosphatase: relA.
- GTP => 3',5'-Cyclic GMP. GTP <=> 3',5'-Cyclic GMP + Diphosphate (R00434, EC 4.6.1.1). Catalysed by adenylate cyclase: cyaB_6, cyaB_1, cyaA_1, cya_1, cyaB_2, cyaB_3, cyaB_4, MB901379_03637, cyaB_5.
- IDP <=> ITP. ATP + IDP <=> ADP + ITP (R00722, EC 2.7.4.6). Catalysed by nucleoside-diphosphate kinase: ndkA.
- ITP => IMP. ITP + H2O <=> IMP + Diphosphate (R00720, EC 3.6.1.66). Catalysed by XTP/dITP diphosphohydrolase: rdgB; XTP/dITP diphosphohydrolase: rdgB, mazG_1, mazG_2.
- alpha-D-Ribose 1-phosphate <=> D-Ribose 5-phosphate (R01057, EC 5.4.2.2). Catalysed by phosphoglucomutase: pgm (MB901379_01413).
- XTP => Xanthosine 5'-phosphate. XTP + H2O <=> Xanthosine 5'-phosphate + Diphosphate (R02720, EC 3.6.1.66). Catalysed by XTP/dITP diphosphohydrolase: rdgB.
- dIDP <=> dITP. ATP + dIDP <=> ADP + dITP (R03530, EC 2.7.4.6). Catalysed by nucleoside-diphosphate kinase: ndkA.
- dITP => 2'-Deoxyinosine 5'-phosphate. dITP + H2O <=> 2'-Deoxyinosine 5'-phosphate + Diphosphate (R03531, EC 3.6.1.66). Catalysed by XTP/dITP diphosphohydrolase: rdgB.
- Sulfate => Adenylyl sulfate. ATP + Sulfate <=> Diphosphate + Adenylyl sulfate (R00529, EC 2.7.7.4). Catalysed by bifunctional enzyme CysN/CysC: cysNC (MB901379_03607); sulfate adenylyltransferase subunit 2: cysD (MB901379_03608).
- Adenylyl sulfate => 3'-Phosphoadenylyl sulfate. ATP + Adenylyl sulfate <=> ADP + 3'-Phosphoadenylyl sulfate (R00509, EC 2.7.1.25). Catalysed by bifunctional enzyme CysN/CysC: cysNC.
- Adenylyl sulfate => P1,P4-Bis(5'-adenosyl)tetraphosphate. Adenylyl sulfate + ATP <=> Sulfate + P1,P4-Bis(5'-adenosyl)tetraphosphate (R01618, EC 2.7.7.53). Catalysed by ATP adenylyltransferase: MB901379_01926.

Modules complete in this genome:
- De novo purine biosynthesis, PRPP + glutamine => IMP (M00048)
- Adenine ribonucleotide biosynthesis, IMP => ADP,ATP (M00049)
- Guanine ribonucleotide biosynthesis, IMP => GDP,GTP (M00050)
- Deoxyribonucleotide biosynthesis, ADP/GDP/CDP/UDP => dATP/dGTP/dCTP/dUTP (M00053)
- PRPP biosynthesis, ribose-5P => PRPP (M00005)
- Purine degradation, xanthine => urea (M00546)
